# Nucleotide excision repair - Candidatus Planktophila versatilis
KEGG pathway pvs03420
Organism: Candidatus Planktophila versatilis (Prokaryotes > Bacteria > Actinomycetota > Planktophila)
Projected from a reference pathway through KEGG orthologs, so not all of it need apply to this organism.
Class: Genetic Information Processing > Replication and repair

Genes
* A1sIA79_00590: transcription-repair coupling factor (superfamily II helicase) [K03723; EC 5.6.2.4]
* A1sIA79_02850: excinuclease ABC subunit A [K03701]
* A1sIA79_02845: excinuclease ABC subunit B [K03702]
* A1sIA79_02855: excinuclease ABC subunit C [K03703]
* A1sIA79_00820: DNA helicase II / ATP-dependent DNA helicase PcrA [K03657; EC 5.6.2.4]
* A1sIA79_00800: DNA helicase II / ATP-dependent DNA helicase PcrA [K03657; EC 5.6.2.4]
* A1sIA79_05210: DNA helicase II / ATP-dependent DNA helicase PcrA [K03657; EC 5.6.2.4]
* A1sIA79_01790: DNA ligase (NAD+) [K01972; EC 6.5.1.2]
* A1sIA79_05940: DNA excision repair protein ERCC-3 [K10843; EC 5.6.2.4]
